EMBL GEMs Pseudoclavibacter helvolus G8: Threonine and Lysine Metabolism
Organism: Pseudoclavibacter helvolus G8
14 reactions and 20 genes.
The model file names no subsystems; reactions are grouped by the subsystem or pathway that their identifiers have in BiGG, VMH, KEGG or MetaCyc, so a group may be only a fragment of its pathway.

- L-Aspartate + ATP ⇌ 4-Phospho-L-aspartate + ADP in the cytosol. Aspartate kinase (EC 2.7.2.4), encoded by WP_068476611.1.
- L-Aspartate 4-semialdehyde + Nicotinamide adenine dinucleotide phosphate + Phosphate ⇌ 4-Phospho-L-aspartate + H+ + Nicotinamide adenine dinucleotide phosphate - reduced in the cytosol. Aspartate-semialdehyde dehydrogenase (EC 1.2.1.11), encoded by WP_068476608.1.
- L-Allo-threonine + Nicotinamide adenine dinucleotide phosphate ⇌ L-2-Amino-3-oxobutanoate + H+ + Nicotinamide adenine dinucleotide phosphate - reduced in the cytosol. L-allo-threonine dehydrogenase (EC 1.1.1.381), encoded by WP_068477782.1 or WP_068480131.1.
- L-Homoserine + Nicotinamide adenine dinucleotide phosphate ⇌ L-Aspartate 4-semialdehyde + H+ + Nicotinamide adenine dinucleotide phosphate - reduced in the cytosol. Homoserine dehydrogenase (NADPH) (EC 1.1.1.3), encoded by WP_068480172.1.
- L-Aspartate 4-semialdehyde + Pyruvate → 2,3-Dihydrodipicolinate + H+ + 2 H2O in the cytosol. Dihydrodipicolinate synthase, encoded by WP_068481046.1 or WP_068481187.1 or WP_068494818.1.
- 2,3-Dihydrodipicolinate + H+ + Nicotinamide adenine dinucleotide phosphate - reduced → Nicotinamide adenine dinucleotide phosphate + 2,3,4,5-Tetrahydrodipicolinate in the cytosol. Dihydrodipicolinate reductase (NADPH) (EC 1.3.1.26), encoded by WP_068480433.1.
- H2O + Succinyl-CoA + 2,3,4,5-Tetrahydrodipicolinate → Coenzyme A + N-Succinyl-2-L-amino-6-oxoheptanedioate in the cytosol. Tetrahydrodipicolinate succinylase (EC 2.3.1.117), encoded by WP_068480828.1.
- 2-Oxoglutarate + N-Succinyl-LL-2,6-diaminoheptanedioate ⇌ L-Glutamate + N-Succinyl-2-L-amino-6-oxoheptanedioate in the cytosol. Succinyldiaminopimelate transaminase (EC 2.6.1.17), encoded by WP_068494539.1 or WP_068494568.1.
- ATP + L-Homoserine → ADP + H+ + O-Phospho-L-homoserine in the cytosol. Homoserine kinase (EC 2.7.1.39), encoded by WP_068480175.1.
- H2O + O-Phospho-L-homoserine → Phosphate + L-Threonine in the cytosol. Threonine synthase (EC 4.2.3.1), encoded by WP_068495153.1.
- H2O + N-Succinyl-LL-2,6-diaminoheptanedioate → LL-2,6-Diaminoheptanedioate + Succinate in the cytosol. Succinyl-diaminopimelate desuccinylase (EC 3.5.1.18), encoded by WP_068478632.1 or WP_068493013.1 or WP_068494566.1.
- LL-2,6-Diaminoheptanedioate ⇌ Meso-2,6-Diaminoheptanedioate in the cytosol. Diaminopimelate epimerase (EC 5.1.1.7), encoded by WP_068493119.1.
- Meso-2,6-Diaminoheptanedioate + H+ → CO2 + L-Lysine in the cytosol. Diaminopimelate decarboxylase (EC 4.1.1.20), encoded by WP_068480169.1.
- H+ + L-Lysine → 1,5-Diaminopentane + CO2 in the cytosol. Lysine decarboxylase (EC 4.1.1.18), encoded by WP_082774992.1.